MapMan bin: Cell cycle organisation > organellar DNA replication > genome stability maintenance > recombinase (RecA)
Species: Spirodela polyrhiza
Database: MapMan bin assignment (PLAZA 5.0)
Identifier: 13.5.8.1
Parent bin: Cell cycle organisation > organellar DNA replication > genome stability maintenance

Genes assigned to this bin (4):
- Spipo6G0035300
- Spipo13G0041000
- Spipo7G0067100
- Spipo13G0048900
